Organism: Bacteroides faecichinchillae. Proteins placed by automatic annotation (unreviewed entries).

Sub-pathway: glycine from L-threonine
Step 2 of 2: glycine C-acetyltransferase (EC 2.3.1.29). Genes: kbl (SAMN05444349_13916, A0A1M5EWY4)
  glycine + acetyl-CoA = (2S)-2-amino-3-oxobutanoate + CoA [RHEA:20736]

Pathway: L-threonine degradation via oxydo-reductase pathway (amino-acid degradation) in Bacteroides faecichinchillae.
